# Coro1a
Organism: Rattus norvegicus (translated from human by orthology)
Evidence: text mining, prediction, high-throughput screens or automatic expansion of pathway diagrams; not curated as such by hand
Identifier: Q91ZN1
Protein name: Coronin-1A

Text-mined or predicted regulation:
1. Transcription factors without a cited paper, each regulates transcription of Coro1a: A0A0G2JXN7, A6J8V5, A6JIQ4, Batf, Bcl11a, Bclaf1, Chd2, E2f6, Ebf1, Ep300, Gtf2b, Jund, Max, Mef2a, Mef2c, Nfkb1, Prdm1, Rad21, Rxra, Smarcc1, Smc3, Sp1, Tbp, Tcf12, Yy1, Zeb1 [ENCODE-distal]; A0A8I5ZMQ8, Egr1, Tfap2c [ENCODE-distal, PAZAR, DoRothEA confidence D]; A6KC47, Ets1, Hnf4a, Zfp263 [PAZAR, DoRothEA confidence D]; Pax5 [ARACNe-GTEx, ENCODE-distal, ReMap, DoRothEA confidence C]; Rara [ReMap, DoRothEA confidence D]; Spi1 [ARACNe-GTEx, ENCODE-distal, HOCOMOCO, PAZAR, DoRothEA confidence B]